L-isoleucine biosynthesis in Bradyrhizobium frederickii

Class: Amino-acid biosynthesis. Proteins placed by automatic annotation (unreviewed entries).

Sub-pathway: 2-oxobutanoate from pyruvate
Step 1 of 3: (R)-citramalate synthase (EC 2.3.3.21). Genes: E4K66_05525 (A0A4Y9LEK0)
  pyruvate + acetyl-CoA + H2O = (3R)-citramalate + CoA + H(+) [RHEA:19045]

Sub-pathway: L-isoleucine from 2-oxobutanoate
Step 1 of 4: acetolactate synthase (EC 2.2.1.6). Genes: E4K66_07245 (A0A4Y9LAN4), ilvN (E4K66_07235, A0A4Y9PJ58)
  2 pyruvate + H(+) = (2S)-2-acetolactate + CO2 [RHEA:25249]
Step 2 of 4: ketol-acid reductoisomerase (NADP(+)) (EC 1.1.1.86); ketol-acid reductoisomerase [NAD(P)(+)] (EC 1.1.1.383). Genes: ilvC (E4K66_07215, A0A4Y9LE26)
  (2R)-2,3-dihydroxy-3-methylbutanoate + NADP(+) = (2S)-2-acetolactate + NADPH + H(+) [RHEA:22068]
  (2R,3R)-2,3-dihydroxy-3-methylpentanoate + NADP(+) = (S)-2-ethyl-2-hydroxy-3-oxobutanoate + NADPH + H(+) [RHEA:13493]
Step 3 of 4: dihydroxy-acid dehydratase (EC 4.2.1.9). Genes: ilvD (E4K66_28460, A0A4Y9KVE7)
  (2R)-2,3-dihydroxy-3-methylbutanoate = 3-methyl-2-oxobutanoate + H2O [RHEA:24809]
  (2R,3R)-2,3-dihydroxy-3-methylpentanoate = (S)-3-methyl-2-oxopentanoate + H2O [RHEA:27694]
Step 3 of 4: dihydroxy-acid dehydratase (EC 4.2.1.9). Genes: ilvD (E4K66_32495, A0A4Y9KUV6), ilvD (E4K66_25435, A0A4Y9KYQ7)
  (2R,3R)-2,3-dihydroxy-3-methylpentanoate = (S)-3-methyl-2-oxopentanoate + H2O [RHEA:27694]
  (2R)-2,3-dihydroxy-3-methylbutanoate = 3-methyl-2-oxobutanoate + H2O [RHEA:24809]
Step 4 of 4: branched-chain-amino-acid transaminase (EC 2.6.1.42). Genes: E4K66_22685 (A0A4Y9L436)
  L-isoleucine + 2-oxoglutarate = (S)-3-methyl-2-oxopentanoate + L-glutamate [RHEA:24801]
  L-valine + 2-oxoglutarate = 3-methyl-2-oxobutanoate + L-glutamate [RHEA:24813]
  L-leucine + 2-oxoglutarate = 4-methyl-2-oxopentanoate + L-glutamate [RHEA:18321]
